A KEGG organism pathway
Organism: Methylacidiphilum caldifontis (Prokaryotes > Bacteria > Verrucomicrobiota > Methylacidiphilum)
Derived from the reference map by orthology, which does not show that the pathway is active here.

Genes:
  dnaE (IT6_02065): DNA polymerase III subunit alpha [K02337; EC 2.7.7.7]
  dnaX (IT6_09075): DNA polymerase III subunit gamma/tau [K02343; EC 2.7.7.7]
  IT6_09170: DNA replication protein [K02341; EC 2.7.7.7]
  dnaN (IT6_06460): DNA polymerase III subunit beta [K02338; EC 2.7.7.7]
  dnaB (IT6_06110): replicative DNA helicase [K02314; EC 5.6.2.3]
  IT6_09765: DNA primase [K02316; EC 2.7.7.101]
  IT6_02885: single-stranded DNA-binding protein [K03111]
  IT6_00490: ribonuclease HII [K03470; EC 3.1.26.4]
  IT6_00205: ribonuclease HIII [K03471; EC 3.1.26.4]
  ligA (IT6_08920): NAD-dependent DNA ligase LigA [K01972; EC 6.5.1.2]

Name of this pathway: DNA replication - Methylacidiphilum caldifontis
KEGG pathway mcao03030
Class: Genetic Information Processing > Replication and repair

A complex network of interacting proteins and enzymes is required for DNA replication. Generally, DNA replication follows a multistep enzymatic pathway. At the DNA replication fork, a DNA helicase (DnaB or MCM complex) precedes the DNA synthetic machinery and unwinds the duplex parental DNA in cooperation with the SSB or RPA. On the leading strand, replication occurs continuously in a 5 to 3 direction, whereas on the lagging strand, DNA replication occurs discontinuously by synthesis and joining of short Okazaki fragments. In prokaryotes, the leading strand replication apparatus consists of a DNA polymerase (pol III core), a sliding clamp (beta), and a clamp loader (gamma delta complex). The DNA primase (DnaG) is needed to form RNA primers. Normally, during replication of the lagging-strand DNA template, an RNA primer is removed either by an RNase H or by the 5 to 3 exonuclease activity of DNA pol I, and the DNA ligase joins the Okazaki fragments. In eukaryotes, three DNA polymerases (alpha, delta, and epsilon) have been identified. DNA primase forms a permanent complex with DNA polymerase alpha. PCNA and RFC function as a clamp and a clamp loader. FEN 1 and RNase H1 remove the RNA from the Okazaki fragments and DNA ligase I joins the DNA.
